Glycine biosynthesis in Pseudomonas indica

Class: Amino-acid biosynthesis. Proteins placed by automatic annotation (unreviewed entries).

Sub-pathway: glycine from L-serine
Step 1 of 1: glycine hydroxymethyltransferase (EC 2.1.2.1). Genes: glyA (SAMN05216186_106202, A0A1G9BAY2)
  (6R)-5,10-methylene-5,6,7,8-tetrahydrofolate + glycine + H2O = (6S)-5,6,7,8-tetrahydrofolate + L-serine [RHEA:15481]
